Path2Models BMID000000141028: Zeatin biosynthesis
Organism: Arthroderma benhamiae (strain ATCC MYA-4681 / CBS 112371)
1 reaction and 1 gene.
The model assigns no subsystems; reactions are grouped by the KEGG pathway of their KEGG reaction, so a group may be only a fragment of its pathway. Arrows are two-way because the pipeline did not curate directions.

reaction | equation | compartment | EC | gene rule | PMID
MNXR59223_i: delta2-isopentenyl-diphosphate:tRNA isopentenyltransferase | Dimethylallyl diphosphate + polynucleotide <=> diphosphate(3-) + tRNA containing 6-isopentenyladenosine | intracellular | 2.5.1.75, 2.5.1.8 | ARB_04299 | -